Arginine and proline metabolism - Mannheimia sp. USDA-ARS-USMARC-1261
KEGG pathway mvr00330
Organism: Mannheimia sp. USDA-ARS-USMARC-1261 (Prokaryotes > Bacteria > other Gammaproteobacteria > Mannheimia)
Genes are placed on KEGG's reference pathway by orthology. The organism may not use every step.
Class: Metabolism > Amino acid metabolism

Proline biosynthesis, glutamate => proline (module M00015, complete in this genome)
1. L-Glutamate => L-Glutamyl 5-phosphate. ATP + L-Glutamate <=> ADP + L-Glutamyl 5-phosphate (R00239, EC 2.7.2.11). Catalysed by glutamate 5-kinase: X781_14590.
2. L-Glutamyl 5-phosphate => L-Glutamate 5-semialdehyde. L-Glutamate 5-semialdehyde + Orthophosphate + NADP+ <=> L-Glutamyl 5-phosphate + NADPH + H+ (R03313, EC 1.2.1.41). Catalysed by glutamate-5-semialdehyde dehydrogenase: X781_21140.
3. L-Glutamate 5-semialdehyde <=> (S)-1-Pyrroline-5-carboxylate. L-Glutamate 5-semialdehyde <=> (S)-1-Pyrroline-5-carboxylate + H2O (R03314). Non-enzymatic.
4. (S)-1-Pyrroline-5-carboxylate <=> L-Proline. L-Proline + NADP+ <=> (S)-1-Pyrroline-5-carboxylate + NADPH + H+ (R01251, EC 1.5.1.2). Catalysed by pyrroline-5-carboxylate reductase: X781_18820.

Proline degradation, proline => glutamate (module M00970, complete in this genome)
1. L-Proline => (S)-1-Pyrroline-5-carboxylate. L-Proline + Quinone <=> (S)-1-Pyrroline-5-carboxylate + Hydroquinone (R01253, EC 1.5.5.2). Catalysed by RHH-type transcriptional regulator, proline utilization regulon repressor / proline dehydrogenase / delta 1-pyrroline-5-carboxylate dehydrogenase: X781_6750.
2. (S)-1-Pyrroline-5-carboxylate <=> L-Glutamate 5-semialdehyde. L-Glutamate 5-semialdehyde <=> (S)-1-Pyrroline-5-carboxylate + H2O (R03314). Non-enzymatic.
3. L-Glutamate 5-semialdehyde => L-Glutamate. L-Glutamate 5-semialdehyde + NADP+ + H2O <=> L-Glutamate + NADPH + H+ (R13148, EC 1.2.1.88). Catalysed by RHH-type transcriptional regulator, proline utilization regulon repressor / proline dehydrogenase / delta 1-pyrroline-5-carboxylate dehydrogenase: X781_6750.

Further reactions
  (S)-1-Pyrroline-5-carboxylate <=> L-Proline. L-Proline + NAD+ <=> (S)-1-Pyrroline-5-carboxylate + NADH + H+ (R01248, EC 1.5.1.2). Catalysed by pyrroline-5-carboxylate reductase: X781_18820.
  L-Ornithine => Putrescine. L-Ornithine <=> Putrescine + CO2 (R00670, EC 4.1.1.17). Catalysed by ornithine decarboxylase: X781_14050.
  L-Glutamate 5-semialdehyde => L-Glutamate. L-Glutamate 5-semialdehyde + NAD+ + H2O <=> L-Glutamate + NADH + H+ (R00245, EC 1.2.1.88). Catalysed by RHH-type transcriptional regulator, proline utilization regulon repressor / proline dehydrogenase / delta 1-pyrroline-5-carboxylate dehydrogenase: X781_6750.
  (S)-1-Pyrroline-5-carboxylate => L-Glutamate. (S)-1-Pyrroline-5-carboxylate + NAD+ + 2 H2O <=> L-Glutamate + NADH + H+ (R00707, EC 1.2.1.88). Catalysed by RHH-type transcriptional regulator, proline utilization regulon repressor / proline dehydrogenase / delta 1-pyrroline-5-carboxylate dehydrogenase: X781_6750.
  L-1-Pyrroline-3-hydroxy-5-carboxylate => Hydroxyproline. Hydroxyproline + NAD+ <=> L-1-Pyrroline-3-hydroxy-5-carboxylate + NADH + H+ (R03291, EC 1.5.1.2). Catalysed by pyrroline-5-carboxylate reductase: X781_18820.
  L-1-Pyrroline-3-hydroxy-5-carboxylate => Hydroxyproline. Hydroxyproline + NADP+ <=> L-1-Pyrroline-3-hydroxy-5-carboxylate + NADPH + H+ (R03293, EC 1.5.1.2). Catalysed by pyrroline-5-carboxylate reductase: X781_18820.
  L-4-Hydroxyglutamate semialdehyde => L-erythro-4-Hydroxyglutamate. L-erythro-4-Hydroxyglutamate + NADH + H+ <=> L-4-Hydroxyglutamate semialdehyde + NAD+ + H2O (R05051, EC 1.2.1.88). Catalysed by RHH-type transcriptional regulator, proline utilization regulon repressor / proline dehydrogenase / delta 1-pyrroline-5-carboxylate dehydrogenase: X781_6750.
  L-erythro-4-Hydroxyglutamate => (4R)-4-Hydroxy-2-oxoglutarate. L-erythro-4-Hydroxyglutamate + 2-Oxoglutarate <=> (4R)-4-Hydroxy-2-oxoglutarate + L-Glutamate (R05052, EC 2.6.1.1). Catalysed by aspartate aminotransferase: X781_11960.
  L-1-Pyrroline-3-hydroxy-5-carboxylate => L-erythro-4-Hydroxyglutamate. L-1-Pyrroline-3-hydroxy-5-carboxylate + NAD+ + 2 H2O <=> L-erythro-4-Hydroxyglutamate + NADH + H+ (R04444, EC 1.2.1.88). Catalysed by RHH-type transcriptional regulator, proline utilization regulon repressor / proline dehydrogenase / delta 1-pyrroline-5-carboxylate dehydrogenase: X781_6750.
  L-1-Pyrroline-3-hydroxy-5-carboxylate => L-erythro-4-Hydroxyglutamate. L-1-Pyrroline-3-hydroxy-5-carboxylate + NADP+ + 2 H2O <=> L-erythro-4-Hydroxyglutamate + NADPH + H+ (R04445, EC 1.2.1.88). Catalysed by RHH-type transcriptional regulator, proline utilization regulon repressor / proline dehydrogenase / delta 1-pyrroline-5-carboxylate dehydrogenase: X781_6750.

Modules complete in this genome
  Proline biosynthesis, glutamate => proline (M00015)
  Proline degradation, proline => glutamate (M00970)
